Organism: Fragaria vesca
Source: MapMan bin assignment (PLAZA 5.0)

Genes assigned to this bin (1):
- FvH4_3g38221

MapMan bin: Protein biosynthesis > organelle machinery > plastidial ribosome > large ribosomal subunit proteome > component psRPL4
Identifier: 17.7.2.1.4
Parent bin: Protein biosynthesis > organelle machinery > plastidial ribosome > large ribosomal subunit proteome
